Organism: Rosa multiflora
Source: RmultifloraCyc enzyme list, placed on PMN pathways by enzyme name (computationally predicted pathway/genome database)

Reaction steps:
1. (2E,6E)-farnesyl diphosphate + 3-methylbut-3-en-1-yl diphosphate => geranylgeranyl diphosphate + diphosphate (EC 2.5.1.29)
   enzyme: geranylgeranyl diphosphate synthase, encoded by RMU_SC0014203.1_G000011, RMU_SC0014536.1_G000006, RMU_SC0014557.1_G000001, RMU_SC0015866.1_G000006, RMU_SC0006781.1_G000003, RMU_SC0039635.1_G000001, RMU_SC0007662.1_G000002, RMU_SC0002340.1_G000005, RMU_SC0008034.1_G000005, RMU_CO8033610.1_G000001, RMU_SC0002658.1_G000001, RMU_SC0009360.1_G000005, RMU_SC0003941.1_G000014, RMU_SC0005135.1_G000001, RMU_SC0005178.1_G000010

Genes (15): RMU_SC0014203.1_G000011, RMU_SC0014536.1_G000006, RMU_SC0014557.1_G000001, RMU_SC0015866.1_G000006, RMU_SC0006781.1_G000003, RMU_SC0039635.1_G000001, RMU_SC0007662.1_G000002, RMU_SC0002340.1_G000005, RMU_SC0008034.1_G000005, RMU_CO8033610.1_G000001, RMU_SC0002658.1_G000001, RMU_SC0009360.1_G000005, RMU_SC0003941.1_G000014, RMU_SC0005135.1_G000001, RMU_SC0005178.1_G000010

The pathway described above is: geranylgeranyl diphosphate biosynthesis

Identifier: PWY-5120
Synonyms: GGPP biosynthesis
Pathway class: Geranylgeranyl Diphosphate Biosynthesis
Part of: superpathway of phylloquinol biosynthesis; superpathway of geranylgeranyldiphosphate biosynthesis I (via mevalonate); superpathway of geranylgeranyl diphosphate biosynthesis II (via MEP)
Linked pathways: (2E,6E)-farnesyl diphosphate -> trans, trans-farnesyl diphosphate biosynthesis
Evidence in the reference record: computational

Summary (from the reference record of this pathway):
General Information: Geranylgeranyl pyrophosphate (GGPP) is a crucial compound involved in the biosynthesis of a variety of terpenoids including chlorophylls, carotenoids, tocopherols, plastoquinones, and the plant hormones gibberellin and abscisic acid [PMID 12427975]. Moreover, GGPP is also used in posttranslational modifications of proteins (geranylgeranylation) which is important for membrane adhesion as well as the function of some proteins [PMID 11500541, 16183844]. In plants, GGPP is synthesized in two compartments at least: the cytosol and plastids. In both these compartments the formation of GGPP from isopentenyl pyrophosphate (IPP) and dimethylallyl pyrophosphate (DMAPP) is achieved through the same sequence of reactions, but the origin of the IPP and DMAPP differs. In the plastid, these compounds come from the methylerythritol phosphate pathway I whereas in the cytosol, they come from the mevalonate pathway I. The metabolic fate of GGPP also differs in the two compartments. Cytosolic GGPP is primarily used for protein geranylgeranylation whereas plastidic GGPP is used as an input into many important metabolic pathways [PMID 12427975].
